A KEGG organism pathway
Organism: Ferrigenium kumadai (Prokaryotes > Bacteria > Betaproteobacteria > Ferrigenium)
Derived from the reference map by orthology, which does not show that the pathway is active here.

[Genes]
  dnaQ_1 (FGKAn22_01540): DNA polymerase III subunit epsilon [K02342; EC 2.7.7.7]
  dnaQ_2 (FGKAn22_14550): DNA polymerase III subunit epsilon [K02342; EC 2.7.7.7]
  dnaE (FGKAn22_20580): DNA-directed DNA polymerase [K02337; EC 2.7.7.7]
  FGKAn22_09690: hypothetical protein [K02343; EC 2.7.7.7]
  holB (FGKAn22_12790): DNA polymerase III subunit delta' [K02341; EC 2.7.7.7]
  holA (FGKAn22_22780): DNA polymerase III subunit delta [K02340; EC 2.7.7.7]
  FGKAn22_17100: DNA polymerase III subunit chi [K02339; EC 2.7.7.7]
  dnaN (FGKAn22_00020): DNA polymerase III subunit beta [K02338; EC 2.7.7.7]
  dnaB (FGKAn22_12240): replicative DNA helicase [K02314; EC 5.6.2.3]
  dnaG (FGKAn22_19910): DNA primase [K02316; EC 2.7.7.101]
  ssb (FGKAn22_18320): single-stranded DNA-binding protein [K03111]
  rnhA (FGKAn22_14560): ribonuclease H [K03469; EC 3.1.26.4]
  rnhB (FGKAn22_12040): ribonuclease HII [K03470; EC 3.1.26.4]
  polA (FGKAn22_22640): DNA polymerase I [K02335; EC 2.7.7.7]
  ligA (FGKAn22_09930): DNA ligase [K01972; EC 6.5.1.2]

The pathway described above: DNA replication - Ferrigenium kumadai
KEGG pathway fku03030
Class: Genetic Information Processing > Replication and repair
